Tetrahydrofolate interconversion in Eutrema halophilum

Class: One-carbon metabolism. Proteins placed by automatic annotation (unreviewed entries).

Member: glycine hydroxymethyltransferase (EC 2.1.2.1). Genes: E4MW05
  (6R)-5,10-methylene-5,6,7,8-tetrahydrofolate + glycine + H2O = (6S)-5,6,7,8-tetrahydrofolate + L-serine [RHEA:15481]
